One subsystem of Path2Models BMID000000142356, a genome-scale metabolic model of Streptomyces hygroscopicus subsp. jinggangensis (strain 5008): 6 reactions and 3 genes.
The model assigns no subsystems; reactions are grouped by the KEGG pathway of their KEGG reaction, so a group may be only a fragment of its pathway. Arrows are two-way because the pipeline did not curate directions.

1. R07771, EC 2.7.7.63
   AMP + a [lipoyl-carrier protein] N6-lipoyl-L-lysine <=> lipoyl-AMP(1-) + apoprotein  (intracellular)
   Genes: SHJG_7409

2. ATP:lipoate adenylyltransferase, EC 2.7.7.63
   H(+) + lipoate + ATP <=> diphosphate(3-) + lipoyl-AMP(1-)  (intracellular)
   Genes: SHJG_7409

3. lipoyl-[acp]:protein N6-lipoyltransferase, EC 2.3.1.181
   holo-[acyl-carrier protein] + a [lipoyl-carrier protein] N6-lipoyl-L-lysine <=> Lipoyl-[acp] + apoprotein  (intracellular)
   Genes: SHJG_3672

4. octanoyl-[acp]:sulfur sulfurtransferase, EC 2.8.1.8
   2 5'-deoxyadenosine + 2 L-methionine zwitterion + Lipoyl-[acp] <=> 2 S-adenosyl-L-methionine + 2 a sulfur acceptor + octanoyl-[acyl-carrier protein]  (intracellular)
   Genes: SHJG_3673

5. protein N6-(octanoyl)lysine:sulfur sulfurtransferase, EC 2.8.1.8
   2 5'-deoxyadenosine + 2 L-methionine zwitterion + a [lipoyl-carrier protein] N6-lipoyl-L-lysine <=> 2 S-adenosyl-L-methionine + Protein N6-(octanoyl)lysine + 2 a sulfur acceptor  (intracellular)
   Genes: SHJG_3673

6. octanoyl-[acp]:protein N6-octanoyltransferase, EC 2.3.1.181
   apoprotein + octanoyl-[acyl-carrier protein] <=> Protein N6-(octanoyl)lysine + holo-[acyl-carrier protein]  (intracellular)
   Genes: SHJG_3672

Genes: SHJG_3673, SHJG_3672, SHJG_7409

Subsystem: Lipoic acid metabolism